# RNA processing > pre-RNA splicing > U2-type-intron-specific major spliceosome > U1/U2/U4/U5-associated Sm accessory ribonucleoprotein complex > component Sm-D2

Organism: Glycine max
Source: MapMan bin assignment (MapMan store resource 533)

Genes assigned to this bin (4):
LOC100500203 glyma.20g204200 glyma.12g158300 LOC100792526

Identifier: 16.1.1.6.3
Parent bin: RNA processing > pre-RNA splicing > U2-type-intron-specific major spliceosome > U1/U2/U4/U5-associated Sm accessory ribonucleoprotein complex
